MapMan bin: Protein modification > phosphorylation > CMGC protein kinase superfamily > CK-II protein kinase heterodimer
Species: Acer truncatum
Database: MapMan bin assignment (PLAZA 5.0)
Identifier: 18.4.3.9
Parent bin: Protein modification > phosphorylation > CMGC protein kinase superfamily
Child terms with annotated genes: Protein modification > phosphorylation > CMGC protein kinase superfamily > CK-II protein kinase heterodimer > catalytic subunit alpha (5); Protein modification > phosphorylation > CMGC protein kinase superfamily > CK-II protein kinase heterodimer > regulatory subunit beta (3)

Protein modification > phosphorylation > CMGC protein kinase superfamily > CK-II protein kinase heterodimer > catalytic subunit alpha (5):
- Atru.chr13.808
- Atru.chr3.156
- Atru.chr3.166
- Atru.chr3.185
- Atru.chr3.195

Protein modification > phosphorylation > CMGC protein kinase superfamily > CK-II protein kinase heterodimer > regulatory subunit beta (3):
- Atru.chr12.2331
- Atru.chr5.86
- Atru.chr9.1155
